Oxidative phosphorylation in Halomonas heilongjiangensis

Class: Energy metabolism. Proteins placed by automatic annotation (unreviewed entries).

Member: cytochrome-c oxidase (EC 7.1.1.9). Genes: ccoN (C1H66_08095, A0A2N7TPC2), ctaD (C1H66_06735, A0A2N7TQJ9), ctaD (C1H66_05830, A0A2N7TRI8)
  4 Fe(II)-[cytochrome c] + O2 + 8 H(+)(in) = 4 Fe(III)-[cytochrome c] + 2 H2O + 4 H(+)(out) [RHEA:11436]
Other members. Genes: ccoP (C1H66_08110, A0A2N7TPD2)
